A KEGG organism pathway
Organism: Neopusillimonas aestuarii (Prokaryotes > Bacteria > Betaproteobacteria > Neopusillimonas)
Derived from the reference map by orthology, which does not show that the pathway is active here.
Only part of this genome's gene assignments is listed here.

[Genes]
* dnaK (G9Q38_07380): molecular chaperone DnaK [K04043]
* groL (G9Q38_14320): chaperonin GroEL [K04077; EC 5.6.1.7]
* htpG (G9Q38_14660): molecular chaperone HtpG [K04079]
* G9Q38_06835: gamma-glutamylcyclotransferase [K07232; EC 4.3.2.7]

This pathway is Integrated stress response (ISR) signaling pathway - Neopusillimonas aestuarii.
KEGG pathway pud04156
Class: Cellular Processes > Cell growth and death
